Organism: Staphylospora marina SCSIO 07575, genome GCF_003856495.1 (Bacilli); 3 of 6 orthologous groups of one pathway present.

- PpsA, Phosphoenolpyruvate synthase/pyruvate phosphate dikinase (COG0574; EC 2.7.9.1;EC 2.7.9.2): EG886_RS02935 (WP_124726742.1, 874 aa), EG886_RS03735 (WP_124726884.1, 871 aa), EG886_RS08940 (WP_124727810.1, 883 aa)
  pyruvate + phosphate + ATP = phosphoenolpyruvate + AMP + diphosphate + H(+); pyruvate + ATP + H2O = phosphoenolpyruvate + AMP + phosphate + 2 H(+)
- PckA, Phosphoenolpyruvate carboxykinase, ATP-dependent (COG1866; EC 4.1.1.49): EG886_RS10915 (WP_241154446.1, 524 aa)
  oxaloacetate + ATP = phosphoenolpyruvate + ADP + CO2
- SuhB, Archaeal fructose-1,6-bisphosphatase (COG0483; EC 3.1.3.11): EG886_RS10315 (WP_164491791.1, 283 aa)
  beta-D-fructose 1,6-bisphosphate + H2O = beta-D-fructose 6-phosphate + phosphate
Not found in this genome: PckG (COG1274), Fbp (COG0158), FbpC (COG3855)

Pathway or system: Gluconeogenesis.
